(R)-pantothenate biosynthesis in Staphylococcus shinii

Class: Cofactor biosynthesis. Proteins placed by automatic annotation (unreviewed entries).

Sub-pathway: (R)-pantoate from 3-methyl-2-oxobutanoate
Step 1 of 2: 3-methyl-2-oxobutanoate hydroxymethyltransferase (EC 2.1.2.11). Genes: panB (BU112_13185, A0A418ICB8)
  (6R)-5,10-methylene-5,6,7,8-tetrahydrofolate + 3-methyl-2-oxobutanoate + H2O = 2-dehydropantoate + (6S)-5,6,7,8-tetrahydrofolate [RHEA:11824]
Step 2 of 2: 2-dehydropantoate 2-reductase (EC 1.1.1.169). Genes: BU112_13180 (A0A418IC87), panE (BU112_01680, A0A418III7)
  (R)-pantoate + NADP(+) = 2-dehydropantoate + NADPH + H(+) [RHEA:16233]

Sub-pathway: beta-alanine from L-aspartate
Step 1 of 1: aspartate 1-decarboxylase (EC 4.1.1.11). Genes: panD (BU112_13770, A0A418IC07)
  L-aspartate + H(+) = beta-alanine + CO2 [RHEA:19497]

Sub-pathway: (R)-pantothenate from (R)-pantoate and beta-alanine
Step 1 of 1: pantoate--beta-alanine ligase (AMP-forming) (EC 6.3.2.1). Genes: panC (BU112_13190, A0A418IC91)
  (R)-pantoate + beta-alanine + ATP = (R)-pantothenate + AMP + diphosphate + H(+) [RHEA:10912]
